# Protein modification > cysteine disulfide formation > endoplasmic reticulum > thiol-disulfide oxidoreductase (ERO)

Organism: Marchantia polymorpha
Source: MapMan bin assignment (MapMan store resource 538)

Genes assigned to this bin (1):
- mapoly0142s0031

Identifier: 18.12.1.1
Parent bin: Protein modification > cysteine disulfide formation > endoplasmic reticulum
